One subsystem of KBase model GCF_000246985.2, a genome-scale metabolic model of Thermococcus litoralis DSM 5473: 11 reactions and 4 genes.
The model file names no subsystems; reactions are grouped by the subsystem or pathway that their identifiers have in BiGG, VMH, KEGG or MetaCyc, so a group may be only a fragment of its pathway.

1. chorismate:L-glutamine aminotransferase, EC 2.6.1.85
   L-Glutamine + Chorismate <=> L-Glutamate + ADC  (cytosol)
   Genes: OCC_RS07230
   KEGG R01716

2. 7,8-dihydropteroate:L-glutamate ligase (ADP-forming), EC 6.3.2.12, 6.3.2.17
   ATP + L-Glutamate + Dihydropteroate => ADP + Phosphate + H+ + Dihydrofolate  (cytosol)
   KEGG R02237

3. 4-amino-4-deoxychorismate pyruvate-lyase, EC 4.1.3.38
   ADC => Pyruvate + H+ + ABEE  (cytosol)
   KEGG R05553

4. 2-amino-4-hydroxy-6-hydroxymethyl-7,8-dihydropteridine-diphosphate:4-aminobenzoate 2-amino-4-hydroxydihydropteridine-6-methenyltransferase, EC 2.5.1.15
   ABEE + 2-Amino-4-hydroxy-6-hydroxymethyl-7-8-dihydropteridinediphosphate => PPi + H+ + Dihydropteroate  (cytosol)
   Genes: folP
   KEGG R03067

5. 2-amino-4-hydroxy-6-hydroxymethyl-7,8-dihydropteridine:4-aminobenzoate 2-amino-4-hydroxydihydropteridine-6-methenyltransferase, EC 2.5.1.15
   ABEE + 6-hydroxymethyl dihydropterin <=> H2O + Dihydropteroate  (cytosol)
   Genes: folP
   KEGG R03066

6. GTP 8,9-hydrolase, EC 3.5.4.16
   H2O + GTP => Formamidopyrimidine nucleoside triphosphate  (cytosol)
   Genes: OCC_RS11980
   KEGG R00428

7. formamidopyrimidine nucleoside triphosphate amidohydrolase, EC 3.5.4.16
   H2O + Formamidopyrimidine nucleoside triphosphate <=> Formate + H+ + 2,5-Diaminopyrimidine nucleoside triphosphate  (cytosol)
   Genes: OCC_RS11980
   KEGG R05046

8. 2,5-Diaminopyrimidine nucleoside triphosphate mutase, EC 3.5.4.16
   2,5-Diaminopyrimidine nucleoside triphosphate <=> 2,5-Diamino-6-(5'-triphosphoryl-3',4'-trihydroxy-2'-oxopentyl)- amino-4-oxopyrimidine  (cytosol)
   Genes: OCC_RS11980
   KEGG R05048

9. 2-Amino-4-hydroxy-6-(erythro-1,2,3-trihydroxypropyl) dihydropteridine triphosphate hydrolase, EC 3.5.4.16
   2,5-Diamino-6-(5'-triphosphoryl-3',4'-trihydroxy-2'-oxopentyl)- amino-4-oxopyrimidine => H2O + 7,8-Dihydroneopterin 3'-triphosphate  (cytosol)
   Genes: OCC_RS11980
   KEGG R04639

10. 2-Amino-4-hydroxy-6-(erythro-1,2,3-trihydroxypropyl) dihydropteridine triphosphate phosphohydrolase (alkaline optimum), EC 3.1.3.1
   3 H2O + 7,8-Dihydroneopterin 3'-triphosphate => 3 Phosphate + 3 H+ + Dihydroneopterin  (cytosol)
   Genes: OCC_RS05480
   KEGG R04620

11. 2-amino-4-hydroxy-6-(D-erythro-1,2,3-trihydroxypropyl)-7,8-dihydropteridine glycolaldehyde-lyase, EC 4.1.2.25
   Dihydroneopterin => Glycolaldehyde + 6-hydroxymethyl dihydropterin  (cytosol)
   KEGG R03504

Subsystem: Folate biosynthesis